Organism: Crenobacter luteus. Proteins placed by automatic annotation (unreviewed entries).

Member: glutathione gamma-glutamate hydrolase (EC 3.4.19.13); gamma-glutamyltransferase (EC 2.3.2.2). Genes: ggt (AVW16_11645, A0A165F8C5)
  glutathione + H2O = L-cysteinylglycine + L-glutamate [RHEA:28807]
  an S-substituted glutathione + H2O = an S-substituted L-cysteinylglycine + L-glutamate [RHEA:59468]
  an N-terminal (5-L-glutamyl)-[peptide] + an alpha-amino acid = 5-L-glutamyl amino acid + an N-terminal L-alpha-aminoacyl-[peptide] [RHEA:23904]

Pathway: glutathione metabolism (sulfur metabolism) in Crenobacter luteus.
